Selenocysteinyl-tRNA(Sec) biosynthesis in Actinoplanes xinjiangensis

Class: Aminoacyl-tRNA biosynthesis. Proteins placed by automatic annotation (unreviewed entries).

Sub-pathway: L-seryl-tRNA(Sec) from L-serine and tRNA(Sec)
Step 1 of 1: serine--tRNA ligase (EC 6.1.1.11). Genes: serS (BC793_12661, A0A316EU39)
  tRNA(Ser) + L-serine + ATP = L-seryl-tRNA(Ser) + AMP + diphosphate + H(+) [RHEA:12292]
  tRNA(Sec) + L-serine + ATP = L-seryl-tRNA(Sec) + AMP + diphosphate + H(+) [RHEA:42580]
